MapMan bin: RNA processing > pre-mRNA splicing > U2-type-intron-specific major spliceosome > U2 small nuclear ribonucleoprotein particle (snRNP) > snRNP-associated protein (SR140)
Species: Brassica napus
Database: MapMan bin assignment (PLAZA 5.0)
Identifier: 16.2.1.2.10
Parent bin: RNA processing > pre-mRNA splicing > U2-type-intron-specific major spliceosome > U2 small nuclear ribonucleoprotein particle (snRNP)

Genes assigned to this bin (2):
- A09p06320
- A06p35810
